Pathway: Vancomycin resistance - Pseudomonas viridinivis
KEGG pathway pvii01502
Organism: Pseudomonas viridinivis (Prokaryotes > Bacteria > other Gammaproteobacteria > Pseudomonas)
Derived from the reference map by orthology, which does not show that the pathway is active here.
Only part of this genome's gene assignments is listed here.
Class: Human Diseases > Drug resistance: antimicrobial

Genes
- murF (AABC73_23790): UDP-N-acetylmuramoyl-tripeptide--D-alanyl-D-alanine ligase [K01929; EC 6.3.2.10]
